A KEGG organism pathway
Organism: Diuraphis noxia (Russian wheat aphid) (Eukaryotes > Animals > Insects > other Insecta)
Projected from a reference pathway through KEGG orthologs, so not all of it need apply to this organism.

Reactions:
Morphine (BAN) => Morphine-3-glucuronide. Morphine + UDP-glucuronate <=> Morphine-3-glucuronide + UDP (R08262, EC 2.4.1.17). Catalysed by glucuronosyltransferase: 107161860, 107162138, 107162873, 107162972, 107163610, 107164948, 107164952, 107165124, 107165341, 107165342, 107165487, 107165717, 107165718, 107166073, 107166941, 107166944, 107166952, 107167143, 107167744, 107170304, 107173263, 107173286, 107173310, 107173322, 107173742, 107173743.
Morphine (BAN) => Morphine-6-glucuronide. Morphine + UDP-glucuronate <=> Morphine-6-glucuronide + UDP (R08263, EC 2.4.1.17). Catalysed by glucuronosyltransferase: 107161860, 107162138, 107162873, 107162972, 107163610, 107164948, 107164952, 107165124, 107165341, 107165342, 107165487, 107165717, 107165718, 107166073, 107166941, 107166944, 107166952, 107167143, 107167744, 107170304, 107173263, 107173286, 107173310, 107173322, 107173742, 107173743.
Codeine (USP) => Codeine-6-glucuronide. UDP-glucuronate + Codeine <=> UDP + Codeine-6-glucuronide (R08261, EC 2.4.1.17). Catalysed by glucuronosyltransferase: 107161860, 107162138, 107162873, 107162972, 107163610, 107164948, 107164952, 107165124, 107165341, 107165342, 107165487, 107165717, 107165718, 107166073, 107166941, 107166944, 107166952, 107167143, 107167744, 107170304, 107173263, 107173286, 107173310, 107173322, 107173742, 107173743.
Aldophosphamide => 4-Glutathionyl cyclophosphamide. Aldophosphamide + Glutathione <=> 4-Glutathionyl cyclophosphamide + H2O (R08280, EC 2.5.1.18). Catalysed by glutathione S-transferase: 107163884, 107165292, 107166187, 107171321, 107171413; prostaglandin-H2 D-isomerase / glutathione transferase: 107163577, 107165620, 107168449, 107169343, 107169986.
Aldophosphamide => Alcophosphamide. Aldophosphamide + NADH + H+ <=> Alcophosphamide + NAD+ (R08281, EC 1.1.1.1). Catalysed by S-(hydroxymethyl)glutathione dehydrogenase / alcohol dehydrogenase: Fdh (107173845).
2-Phenyl-1,3-propanediol monocarbamate => 3-Carbamoyl-2-phenylpropionaldehyde. 2-Phenyl-1,3-propanediol monocarbamate + NAD+ <=> 3-Carbamoyl-2-phenylpropionaldehyde + NADH + H+ (R08306, EC 1.1.1.1). Catalysed by S-(hydroxymethyl)glutathione dehydrogenase / alcohol dehydrogenase: Fdh.
4-Hydroxy-5-phenyltetrahydro-1,3-oxazin-2-one => 5-Phenyl-1,3-oxazinane-2,4-dione. 4-Hydroxy-5-phenyltetrahydro-1,3-oxazin-2-one + NAD+ <=> 5-Phenyl-1,3-oxazinane-2,4-dione + NADH + H+ (R08310, EC 1.1.1.1). Catalysed by S-(hydroxymethyl)glutathione dehydrogenase / alcohol dehydrogenase: Fdh.

Compounds on the reference map, across all species:
Acrolein; Morphine; Hydroxytamoxifen; Codeine; Chloroacetaldehyde; Carbamazepine; Ifosfamide; Lidocaine; Tamoxifen; Methadone; Valproic acid; Oxcarbazepine; 10-Hydroxycarbazepine; Dihydroxycarbazepine; Carbamazepine-10,11-epoxide; Felbamate; Citalopram; 4-Hydroxycyclophosphamide; 4-Ketocyclophosphamide; Aldophosphamide; Carboxyphosphamide; Phosphoramide mustard; Cyclophosphamide; Levomethadyl acetate; 2,6-Dimethylaniline; 4-Glutathionyl cyclophosphamide; Normorphine; alpha-Hydroxytamoxifen; Tamoxifen N-oxide; N-Desmethyltamoxifen; Endoxifen; N,N-Didesmethyltamoxifen; alpha-Hydroxy-N-desmethyltamoxifen; Dechloroethylcyclophosphamide; Alcophosphamide; Nornitrogen mustard; 4-Hydroxyifosfamide; 4-Ketoifosfamide; 2-Dechloroethylifosfamide; Aldoifosfamide; Carboxyifosfamide; Alcoifosfamide; Isophosphoramide mustard; 3-Hydroxylidocaine; Monoethylglycinexylidide; Glycinexylidide; 4-Hydroxy-2,6-dimethylaniline; 2-Amino-3-methylbenzoate; 3-Hydroxymonoethylglycinexylidide; Norcodeine; Codeine-6-glucuronide; Morphine-6-glucuronide; 2-Hydroxyfelbamate; p-Hydroxyfelbamate; 2-Phenyl-1,3-propanediol monocarbamate; 3-Carbamoyl-2-phenylpropionaldehyde; 3-Carbamoyl-2-phenylpropionic acid; Atropaldehyde; 4-Hydroxy-5-phenyltetrahydro-1,3-oxazin-2-one; 5-Phenyl-1,3-oxazinane-2,4-dione; 2-Hydroxycarbamazepine; 3-Hydroxycarbamazepine; 2,3-Dihydroxycarbamazepine; 2-Hydroxyiminostilbene; 2H-Dibenz[b,f]azepin-2-one; Carbamazepine-o-quinone; Citalopram N-oxide; Demethylcitalopram; Didemethylcitalopram; Citalopram propionic acid; Citalopram aldehyde; Morphine-3-glucuronide; 2-n-Propyl-4-pentenoic acid; 4-Hydroxyvalproic acid; 5-Hydroxyvalproic acid; 3-Hydroxyvalproic acid; 3-Oxovalproic acid; 2-n-Propyl-2-pentenoic acid; 2-n-Propyl-3-pentenoic acid; 2-n-Propyl-4-oxopentanoic acid; 2-Propyl-2,4-pentadienoic acid; 2-Propylsuccinic acid; 2-Propylglutaric acid; 2-Ethylidene-1,5-dimethyl-3,3-diphenylpyrrolidine; 2-Ethyl-5-methyl-3,3-diphenyl-1-pyrroline; L-alpha-Acetyl-N-normethadol; L-alpha-Acetyl-N,N-dinormethadol

This pathway is Drug metabolism - cytochrome P450 - Diuraphis noxia (Russian wheat aphid).
KEGG pathway dnx00982
Class: Metabolism > Xenobiotics biodegradation and metabolism
